Gut microbiome atlas model msp_0571: Fatty acid biosynthesis
Organism: unclassified Ruminococcaceae (metagenomic species pangenome msp_0571)
34 reactions.
The model file names no subsystems; reactions are grouped by the subsystem or pathway that their identifiers have in BiGG, VMH, KEGG or MetaCyc, so a group may be only a fragment of its pathway.

reaction | equation | compartment | EC | gene rule | PMID
Acetyl-CoA:carbon-dioxide ligase (ADP-forming) | ATP + Acetyl-CoA + H2CO3 <-> ADP + Phosphate + H+ + Malonyl-CoA | cytosol | 6.4.1.2 | - | -
malonyl-ACP:[acyl-carrier-protein] transferase | Malonyl-CoA + ACP <-> CoA + Malonyl-acyl-carrierprotein- | cytosol | 2.3.1.0, 2.3.1.39, 2.3.1.85, 2.3.1.86 | - | -
Octanoyl-[acyl-carrier protein]:malonyl-[acyl-carrier-protein] | H+ + Octanoyl-ACP + Malonyl-acyl-carrierprotein- -> CO2 + 3-oxodecanoyl-acp + ACP | cytosol | 2.3.1.41, 2.3.1.85, 2.3.1.86, 2.3.1.179, 2.3.1.180 | - | -
(3R)-3-Hydroxydecanoyl-[acyl-carrier-protein]:NADP+ oxidoreductase | NADPH + H+ + 3-oxodecanoyl-acp -> NADP + (R)-3-Hydroxydecanoyl-[acyl-carrier protein] | cytosol | 1.1.1.100, 2.3.1.85, 2.3.1.86 | - | -
(3R)-3-Hydroxybutanoyl-[acyl-carrier-protein] hydro-lyase | (R)-3-Hydroxydecanoyl-[acyl-carrier protein] <-> H2O + (2E)-Decenoyl-[acp] | cytosol | 2.3.1.85, 2.3.1.86, 4.2.1.58, 4.2.1.60, 4.2.1.61 | - | -
Decanoyl-[acyl-carrier protein]:malonyl-CoA | NADH + H+ + (2E)-Decenoyl-[acp] -> NAD + Decanoyl-ACP | cytosol | 1.3.1.9, 2.3.1.86 | - | -
Decanoyl-[acyl-carrier protein]:malonyl-[acyl-carrier-protein] | H+ + Decanoyl-ACP + Malonyl-acyl-carrierprotein- -> CO2 + 3-oxododecanoyl-acp + ACP | cytosol | 2.3.1.41, 2.3.1.85, 2.3.1.86, 2.3.1.179, 2.3.1.180 | - | -
(3R)-3-Hydroxydodecanoyl-[acyl-carrier-protein]:NADP+ oxidoreductase | NADPH + H+ + 3-oxododecanoyl-acp -> NADP + D-3-Hydroxydodecanoyl-[acp] | cytosol | 1.1.1.100, 2.3.1.85, 2.3.1.86 | - | -
(3R)-3-Hydroxybutanoyl-[acyl-carrier-protein] hydro-lyase | D-3-Hydroxydodecanoyl-[acp] <-> H2O + (2E)-Dodecenoyl-[acp] | cytosol | 2.3.1.85, 2.3.1.86, 4.2.1.58, 4.2.1.60, 4.2.1.61 | - | -
Dodecanoyl-[acyl-carrier protein]:malonyl-CoA | NADH + H+ + (2E)-Dodecenoyl-[acp] -> NAD + Dodecanoyl-ACP | cytosol | 1.3.1.9, 2.3.1.86 | - | -
dodecanoyl-[acyl-carrier-protein]:malonyl-[acyl-carrier-protein] | H+ + Dodecanoyl-ACP + Malonyl-acyl-carrierprotein- -> CO2 + 3-oxotetradecanoyl-acp + ACP | cytosol | 2.3.1.41, 2.3.1.85, 2.3.1.86, 2.3.1.179, 2.3.1.180 | - | -
(3R)-3-Hydroxytetradecanoyl-[acyl-carrier-protein]:NADP+ | NADPH + H+ + 3-oxotetradecanoyl-acp -> NADP + HMA | cytosol | 1.1.1.100, 2.3.1.85, 2.3.1.86 | - | -
(3R)-3-Hydroxypalmitoyl-[acyl-carrier-protein] hydro-lyase | HMA <-> H2O + (2E)-Tetradecenoyl-[acp] | cytosol | 2.3.1.85, 2.3.1.86, 4.2.1.61 | - | -
Tetradecanoyl-[acyl-carrier protein]:malonyl-CoA | NADH + H+ + (2E)-Tetradecenoyl-[acp] -> NAD + Myristoyl-ACP | cytosol | 1.3.1.9, 2.3.1.86 | - | -
Tetradecanoyl-[acyl-carrier protein]:malonyl-[acyl-carrier-protein] | H+ + Myristoyl-ACP + Malonyl-acyl-carrierprotein- -> CO2 + 3-oxohexadecanoyl-acp + ACP | cytosol | 2.3.1.41, 2.3.1.85, 2.3.1.86, 2.3.1.179, 2.3.1.180 | - | -
(3R)-3-Hydroxypalmitoyl-[acyl-carrier-protein]:NADP+ oxidoreductase | NADPH + H+ + 3-oxohexadecanoyl-acp -> NADP + R-3-hydroxypalmitoyl-acyl-carrierprotein- | cytosol | 1.1.1.100, 2.3.1.85, 2.3.1.86 | - | -
(3R)-3-Hydroxypalmitoyl-[acyl-carrier-protein] hydro-lyase | R-3-hydroxypalmitoyl-acyl-carrierprotein- <-> H2O + (2E)-Hexadecenoyl-[acp] | cytosol | 2.3.1.85, 2.3.1.86, 4.2.1.61 | - | -
Hexadecanoyl-[acyl-carrier protein]:malonyl-CoA | NADH + H+ + (2E)-Hexadecenoyl-[acp] -> NAD + hexadecanoyl-acp | cytosol | 1.3.1.9, 2.3.1.86 | - | -
butyryl-[acyl-carrier protein]:malonyl-[acyl-carrier-protein] | H+ + Butyryl-ACP + Malonyl-acyl-carrierprotein- -> CO2 + 3-Oxohexanoyl-[acp] + ACP | cytosol | 2.3.1.41, 2.3.1.85, 2.3.1.86, 2.3.1.179, 2.3.1.180 | - | -
(3R)-3-Hydroxyhexanoyl-[acyl-carrier-protein]:NADP+ oxidoreductase | NADPH + H+ + 3-Oxohexanoyl-[acp] -> NADP + D-3-Hydroxyhexanoyl-[acp] | cytosol | 1.1.1.100, 2.3.1.85, 2.3.1.86 | - | -
(3R)-3-Hydroxybutanoyl-[acyl-carrier-protein] hydro-lyase | D-3-Hydroxyhexanoyl-[acp] <-> H2O + (2E)-Hexenoyl-[acp] | cytosol | 2.3.1.85, 2.3.1.86, 4.2.1.58 | - | -
Hexanoyl-[acyl-carrier protein]:malonyl-CoA | NADH + H+ + (2E)-Hexenoyl-[acp] -> NAD + Hexanoyl-ACP | cytosol | 1.3.1.9, 2.3.1.86 | - | -
hexanoyl-[acyl-carrier protein]:malonyl-[acyl-carrier-protein] | H+ + Hexanoyl-ACP + Malonyl-acyl-carrierprotein- -> CO2 + 3-oxooctanoyl-acp + ACP | cytosol | 2.3.1.41, 2.3.1.85, 2.3.1.86, 2.3.1.179, 2.3.1.180 | - | -
(3R)-3-Hydroxyoctanoyl-[acyl-carrier-protein]:NADP+ oxidoreductase | NADPH + H+ + 3-oxooctanoyl-acp -> NADP + (R)-3-Hydroxyoctanoyl-[acyl-carrier protein] | cytosol | 1.1.1.100, 2.3.1.85, 2.3.1.86 | - | -
(3R)-3-Hydroxybutanoyl-[acyl-carrier-protein] hydro-lyase | (R)-3-Hydroxyoctanoyl-[acyl-carrier protein] <-> H2O + (2E)-Octenoyl-[acp] | cytosol | 2.3.1.85, 2.3.1.86, 4.2.1.58, 4.2.1.59, 4.2.1.61 | - | -
Octanoyl-[acyl-carrier protein]:malonyl-CoA | NADH + H+ + (2E)-Octenoyl-[acp] -> NAD + Octanoyl-ACP | cytosol | 1.3.1.9, 2.3.1.86 | - | -
Acyl-[acyl-carrier-protein]:malonyl-[acyl-carrier-protein] | H+ + Malonyl-acyl-carrierprotein- + Acetyl-ACP -> CO2 + Acetoacetyl-ACP + ACP | cytosol | 2.3.1.41, 2.3.1.85, 2.3.1.86, 2.3.1.179, 2.3.1.180 | - | -
(3R)-3-Hydroxybutanoyl-[acyl-carrier protein]:NADP+ oxidoreductase | NADP + (R)-3-Hydroxybutanoyl-[acyl-carrier protein] <-> NADPH + H+ + Acetoacetyl-ACP | cytosol | 1.1.1.100, 2.3.1.85, 2.3.1.86 | - | -
Palmitate:CoA ligase (AMP-forming) | ATP + CoA + H+ + Palmitate -> PPi + AMP + Palmitoyl-CoA | cytosol | 6.2.1.3 | - | -
(3R)-3-Hydroxybutanoyl-[acyl-carrier-protein] hydro-lyase | (R)-3-Hydroxybutanoyl-[acyl-carrier protein] <-> H2O + But-2-enoyl-[acyl-carrier protein] | cytosol | 4.2.1.58 | - | -
Butyryl-[acyl-carrier protein]:malonyl-CoA | NADH + H+ + But-2-enoyl-[acyl-carrier protein] -> NAD + Butyryl-ACP | cytosol | 1.3.1.9, 2.3.1.86 | - | -
3oxoacyl-acp reductase (c18:0) | NADPH + H+ + 3-Oxostearoyl-[acp] -> NADP + 3-Hydroxystearoyl-[acp] | cytosol | 1.1.1.100 | - | -
3hydroxyacyl-acp dehydratase (c18:0) | H2O + (2E)-Octadecenoyl-[acp] -> 3-Hydroxystearoyl-[acp] | cytosol | 4.2.1.- | - | -
rxn07579 | NADH + H+ + (2E)-Octadecenoyl-[acp] -> NAD + Stearoyl-[acyl-carrier protein] | cytosol | 1.3.1.- | - | -